Organism: Clostridium fermenticellae. Proteins placed by automatic annotation (unreviewed entries).

Sub-pathway: 5-phospho-alpha-D-ribose 1-diphosphate from D-ribose 5-phosphate (route I)
Step 1 of 1: ribose-phosphate diphosphokinase (EC 2.7.6.1). Genes: prs (D4Z93_12545, A0A386H6W8)
  D-ribose 5-phosphate + ATP = 5-phospho-alpha-D-ribose 1-diphosphate + AMP + H(+) [RHEA:15609]

Not placed at a step:
Member: phosphopentomutase (EC 5.4.2.7). Genes: deoB (D4Z93_11840, A0A386H6G7)
  alpha-D-ribose 1-phosphate = D-ribose 5-phosphate [RHEA:18793]
  2-deoxy-alpha-D-ribose 1-phosphate = 2-deoxy-D-ribose 5-phosphate [RHEA:27658]

Pathway: 5-phospho-alpha-D-ribose 1-diphosphate biosynthesis (metabolic intermediate biosynthesis) in Clostridium fermenticellae.
